Organism: Zea mays
Source: MapMan bin assignment (MapMan store resource 537)

Genes assigned to this bin (4):
- Zm00001d034301
- Zm00001d002044
- Zm00001d035127
- LOC103634479 (protein SIEL)

MapMan bin: Protein translocation > plasmodesmata intercellular trafficking > regulatory protein (SIEL)
Identifier: 23.6.1
Parent bin: Protein translocation > plasmodesmata intercellular trafficking
